Organism: Desulfotalea psychrophila LSv54, genome GCF_000025945.1 (Thermodesulfobacteriota); 1 of 14 orthologous groups of one pathway present.

- AbfR1, Transcriptional regulator of archaellar biosynthesis/biofilm formation AfbR (COG3355): DP_RS17210 (WP_011190422.1, 377 aa)
Not found in this genome: ArlA (COG1681), ArlJ (COG1955), ArlH (COG2874), ArlD (COG3351), ArlC (COG3352), ArlF (COG3353), ArlG (COG3354), ArnR (COG4742), ArlK (COG6082), ArlX (COG6090), CheF (COG2469), EarA (COG3373), TbsP (COG6084)

Pathway or system: Archaella.
